XMP biosynthesis via de novo pathway in Sphingomonas carotinifaciens

Class: Purine metabolism. Proteins placed by automatic annotation (unreviewed entries).

Sub-pathway: XMP from IMP
Step 1 of 1: IMP dehydrogenase (EC 1.1.1.205). Genes: guaB (SAMN05216557_11067, A0A1G7R616)
  IMP + NAD(+) + H2O = XMP + NADH + H(+) [RHEA:11708]
